Pathway: Sulfur relay system - Thiomicrospira cyclica
KEGG pathway tcy04122
Organism: Thiomicrospira cyclica (Prokaryotes > Bacteria > other Gammaproteobacteria > Thiomicrospira)
The steps and any description are KEGG's general ones. This genome's genes are matched to them by orthology.
Class: Genetic Information Processing > Folding, sorting and degradation

[Interactions and regulation (reference wiring, genes placed by orthology)]
* Thicy_0007 [moaD] binds Thicy_0604 [moeB].
* Thicy_0007 [moaD] activates Thicy_0008 [MOCS2B].

[Genes]
* Thicy_0221: SirA-like domain-containing protein [K04085; EC 2.8.1.-]
* Thicy_1188: SirA-like domain-containing protein [K04085; EC 2.8.1.-]
* Thicy_1105: tRNA-specific 2-thiouridylase mnmA [K00566; EC 2.8.1.13]
* Thicy_0008: molybdopterin biosynthesis MoaE protein [K03635; EC 2.8.1.12]
* Thicy_0006: molybdenum cofactor biosynthesis protein
* Thicy_0007: molybdopterin converting factor, subunit 1 [K03636]
* Thicy_0604: UBA/THIF-type NAD/FAD binding protein [K21029; EC 2.7.7.80]
* Thicy_0010: molybdenum cofactor biosynthesis protein
